Carbohydrate-active enzymes of one genome, by CAZy family (locus or protein name [GenBank protein]).
Glycoside Hydrolases (GH) in 43 proteins; GlycosylTransferases (GT) in 44 proteins; Polysaccharide Lyases (PL) in 17 proteins; Carbohydrate Esterases (CE) in 6 proteins; Carbohydrate-Binding Modules (CBM) in 10 proteins

GH1
  ACNOIX_05010 [XPL17635.1]
  ACNOIX_11240 [XPL14886.1]
  ACNOIX_05005 [XPL17634.1]
  ACNOIX_00590 [XPL16842.1]
  ACNOIX_05050 [XPL17643.1]
GH2
  ACNOIX_16705 [XPL15866.1]
GH3
  ACNOIX_18155 (BglX) [XPL16125.1]
  ACNOIX_00940 (NagZ) [XPL16908.1]
  ACNOIX_17925 [XPL16081.1]
GH5+CBM5
  ACNOIX_01490 [XPL17010.1]
GH8
  ACNOIX_08360 [XPL18263.1]
GH19
  ACNOIX_07175 [XPL18045.1]
  ACNOIX_09875 [XPL18541.1]
GH23
  ACNOIX_13970 (MltC) [XPL15366.1]
  ACNOIX_03365 (MltF) [XPL17357.1]
  ACNOIX_06025 (SltY) [XPL17830.1]
GH23+CBM50+CBM50
  ACNOIX_03765 (MltD) [XPL17422.1]
GH26
  ACNOIX_06675 [XPL17953.1]
GH28
  ACNOIX_14985 [XPL15558.1]
  ACNOIX_07780 [XPL18160.1]
  ACNOIX_07790 [XPL18162.1]
  ACNOIX_07795 (PehX) [XPL18163.1]
GH30
  ACNOIX_20340 [XPL16529.1]
GH31
  ACNOIX_00910 [XPL16902.1]
GH32
  ACNOIX_11110 [XPL14861.1]
GH33
  ACNOIX_05420 [XPL17714.1]
GH36
  ACNOIX_17175 [XPL15950.1]
GH42
  ACNOIX_02565 [XPL17207.1]
GH43+CBM91
  ACNOIX_13035 [XPL15197.1]
GH53
  ACNOIX_02570 [XPL17208.1]
GH73
  ACNOIX_01330 (FlgJ) [XPL16981.1]
GH77
  ACNOIX_07365 (MalQ) [XPL18083.1]
GH102
  ACNOIX_14100 (MltA) [XPL15389.1]
GH103
  ACNOIX_20975 [XPL16649.1]
  ACNOIX_13185 (MltB) [XPL15225.1]
GH104
  ACNOIX_01505 [XPL17013.1]
GH105
  ACNOIX_05330 [XPL17697.1]
  ACNOIX_04615 [XPL17562.1]
GH186
  ACNOIX_01110 [XPL18672.1]
GHnc
  ACNOIX_09520 [XPL18475.1]
  ACNOIX_17725 [XPL18846.1]
GT1
  ACNOIX_13445 [XPL15268.1]
  ACNOIX_01645 [XPL17034.1]
GT2
  ACNOIX_10045 [XPL18575.1]
  ACNOIX_15940 [XPL15729.1]
  ACNOIX_17880 [XPL16072.1]
  ACNOIX_01105 (MdoH) [XPL16940.1]
  ACNOIX_09160 (ArnC) [XPL18407.1]
  ACNOIX_09040 [XPL18384.1]
  ACNOIX_10055 [XPL18577.1]
  ACNOIX_02255 [XPL17150.1]
  ACNOIX_08380 (BcsA) [XPL18267.1]
  ACNOIX_11950 [XPL15010.1]
  ACNOIX_15910 [XPL15723.1]
GT4
  ACNOIX_06270 [XPL17877.1]
  ACNOIX_10065 [XPL18578.1]
  ACNOIX_15905 [XPL15722.1]
  ACNOIX_11955 [XPL18780.1]
  ACNOIX_11960 [XPL15011.1]
  ACNOIX_15900 [XPL15721.1]
  ACNOIX_10080 [XPL18581.1]
  ACNOIX_15895 [XPL15720.1]
GT5
  ACNOIX_07435 (GlgA) [XPL18097.1]
GT9
  ACNOIX_10090 (RfaC) [XPL18583.1]
  ACNOIX_10085 (RfaQ) [XPL18582.1]
  ACNOIX_10095 (RfaF) [XPL18584.1]
  ACNOIX_10070 [XPL18579.1]
GT19
  ACNOIX_14265 (LpxB) [XPL15422.1]
GT26
  ACNOIX_07710 (WecG) [XPL18147.1]
GT28
  ACNOIX_05600 (MurG) [XPL17748.1]
GT30
  ACNOIX_10060 (WaaA) [XPL18757.1]
GT35
  ACNOIX_07370 (MalP) [XPL18084.1]
  ACNOIX_07430 (GlgP) [XPL18096.1]
GT41
  ACNOIX_01225 [XPL16960.1]
GT51
  ACNOIX_10955 (MtgA) [XPL18768.1]
  ACNOIX_07285 (MrcA) [XPL18067.1]
  ACNOIX_03610 (MrcB) [XPL17395.1]
GT56
  ACNOIX_07720 [XPL18149.1]
GT81
  ACNOIX_19980 [XPL16466.1]
GT83
  ACNOIX_09175 (ArnT) [XPL18410.1]
GT119
  ACNOIX_05605 (FtsW) [XPL17749.1]
  ACNOIX_15320 (MrdB) [XPL15623.1]
GT120
  ACNOIX_07715 (WzyE) [XPL18148.1]
GT121
  ACNOIX_10075 [XPL18580.1]
GTnc
  ACNOIX_15950 [XPL15731.1]
PL1
  ACNOIX_07210 (PelZ) [XPL18052.1]
  ACNOIX_03315 (PelA) [XPL17348.1]
  ACNOIX_03325 [XPL17350.1]
  ACNOIX_07205 (PelB) [XPL18051.1]
  ACNOIX_03320 (Pele2) [XPL17349.1]
  ACNOIX_12245 [XPL15061.1]
  ACNOIX_07200 (PelC) [XPL18050.1]
PL2
  ACNOIX_20700 (PelW) [XPL16598.1]
PL3
  ACNOIX_20450 [XPL16551.1]
  ACNOIX_02605 (PelI) [XPL17214.1]
PL4
  ACNOIX_13715 [XPL15319.1]
PL9
  ACNOIX_01495 (PelL) [XPL17011.1]
  ACNOIX_08980 (PelX) [XPL18373.1]
  ACNOIX_19145 (PelN) [XPL16311.1]
PL22
  ACNOIX_20815 (OgL) [XPL16618.1]
PL26
  ACNOIX_17250 [XPL15964.1]
PL38
  ACNOIX_10960 [XPL14833.1]
CE4
  ACNOIX_04355 (PuuE) [XPL17520.1]
CE8
  ACNOIX_03335 (PemA) [XPL17352.1]
  ACNOIX_18305 (PemB) [XPL16155.1]
CE9
  ACNOIX_15460 (NagA) [XPL15644.1]
CE11
  ACNOIX_05575 (LpxC) [XPL17743.1]
CE12
  ACNOIX_03330 (PaeY) [XPL17351.1]
CBM48+GH13
  ACNOIX_07445 (GlgX) [XPL18099.1]
CBM50
  ACNOIX_19395 (MepM) [XPL16356.1]
  ACNOIX_04530 (NlpD) [XPL17546.1]
CBM50+CBM50
  ACNOIX_06205 (AmiB) [XPL17866.1]
CBM63
  ACNOIX_20020 [XPL16470.1]
CBMnc
  ACNOIX_12275 [XPL15067.1]
CBMnc+GH13
  ACNOIX_07450 (GlgB) [XPL18100.1]

Together, these records describe Dickeya solani IFB0102.